Organism: Caldanaerobacter subterraneus subsp. tengcongensis MB4. Proteins placed by automatic annotation (unreviewed entries).

Sub-pathway: D-glyceraldehyde 3-phosphate and glycerone phosphate from D-tagatose 6-phosphate
Step 1 of 2: tagatose-6-phosphate kinase (EC 2.7.1.144). Genes: FruK (TTE2587, Q8R737), RbsK (TTE0202, Q8RD45)
  D-tagatofuranose 6-phosphate + ATP = D-tagatofuranose 1,6-bisphosphate + ADP + H(+) [RHEA:12420]

Pathway: D-tagatose 6-phosphate degradation (carbohydrate metabolism) in Caldanaerobacter subterraneus subsp. tengcongensis MB4.
